# Biotin metabolism - Leptospira interrogans serovar Copenhageni
KEGG pathway lic00780
Organism: Leptospira interrogans serovar Copenhageni (Prokaryotes > Bacteria > Spirochaetota > Leptospira)
Genes are placed on KEGG's reference pathway by orthology. The organism may not use every step.
Class: Metabolism > Metabolism of cofactors and vitamins

Biotin (vitamin H or vitamin B7) is the essential cofactor of biotin-dependent carboxylases, such as pyruvate carboxylase and acetyl-CoA carboxylase. Mammals cannot synthesize biotin, while in bacteria, fungi, and plants it is synthesized from pimelate thioester through different pathways. In E. coli and many organisms, pimelate thioester is derived from malonyl-ACP. The pathway starts with the methylation to malonyl-ACP methyl ester, followed by the fatty acid chain elongation cycle to form pimeloyl-ACP methyl ester, which is then demethylated to form pimeloyl-ACP. Pimeloyl-ACP is converted to biotin through the final four steps in the biotin bicyclic ring assembly, which are conserved among biotin-producing organisms. In B. subtilis, biotin is derived from pimeloyl-ACP formed by oxidative cleavage of long-chain acyl-ACPs. Some bacteria synthesize biotin from pimeloyl-CoA derived from pimelate. Biotin is covalently attached to biotin-dependent carboxylase by biotin protein ligase, also known as holocarboxylase synthase in mammals, to form an active holocarboxylase. After degradation of the biotinylated carboxylase into biocytin, it is further degraded by biotinidase to release free biotin, which is recycled in holocarboxylase synthesis. Biotin is catabolized by beta-oxidation of the valeric acid side chain or oxidation of sulfur in the heterocyclic ring.

Biotin biosynthesis, pimeloyl-ACP/CoA => biotin (module M00123, complete in this genome)
Step 1: Pimeloyl-[acyl-carrier protein] => 8-Amino-7-oxononanoate. Pimeloyl-[acyl-carrier protein] + L-Alanine <=> 8-Amino-7-oxononanoate + Acyl-carrier protein + CO2 (R10124, EC 2.3.1.47). Catalysed by 8-amino-7-oxononanoate synthase: bioF (LIC_11780).
Step 2: New starting compound: Pimeloyl-CoA => 8-Amino-7-oxononanoate. Pimeloyl-CoA + L-Alanine <=> 8-Amino-7-oxononanoate + CoA + CO2 (R03210, EC 2.3.1.47). Catalysed by 8-amino-7-oxononanoate synthase: bioF.
Step 3: 8-Amino-7-oxononanoate => 7,8-Diaminononanoate. S-Adenosyl-L-methionine + 8-Amino-7-oxononanoate <=> S-Adenosyl-4-methylthio-2-oxobutanoate + 7,8-Diaminononanoate (R03231, EC 2.6.1.62). Catalysed by adenosylmethionine---8-amino-7-oxononanoate aminotransferase: bioA (LIC_11778).
Step 4: 7,8-Diaminononanoate => Dethiobiotin. ATP + 7,8-Diaminononanoate + CO2 <=> ADP + Orthophosphate + Dethiobiotin (R03182, EC 6.3.3.3). Catalysed by dethiobiotin synthetase: bioD (LIC_11779).
Step 5: Dethiobiotin => Biotin. Dethiobiotin + Sulfur donor + 2 S-Adenosyl-L-methionine + 2 e- + 2 H+ <=> Biotin + 2 L-Methionine + 2 5'-Deoxyadenosine (R01078, EC 2.8.1.6). Catalysed by biotin synthase: bioB (LIC_11777).

Further reactions
- Malonyl-[acp] methyl ester => 3-Ketoglutaryl-[acp] methyl ester. Malonyl-[acp] methyl ester + Malonyl-[acyl-carrier protein] <=> 3-Ketoglutaryl-[acp] methyl ester + CO2 + Acyl-carrier protein (R10115, EC 2.3.1.179). Catalysed by 3-oxoacyl-[acyl-carrier-protein] synthase II: sch1 (LIC_12317).
- 3-Ketoglutaryl-[acp] methyl ester => 3-Hydroxyglutaryl-[acp] methyl ester. 3-Ketoglutaryl-[acp] methyl ester + NADPH + H+ <=> 3-Hydroxyglutaryl-[acp] methyl ester + NADP+ (R10116, EC 1.1.1.100). Catalysed by 3-oxoacyl-[acyl-carrier protein] reductase: LIC_10019, LIC_10700, LIC_11618, fabG (LIC_20064), LIC_20097.
- Glutaryl-[acp] methyl ester => 3-Ketopimeloyl-[acp] methyl ester. Glutaryl-[acp] methyl ester + Malonyl-[acyl-carrier protein] <=> 3-Ketopimeloyl-[acp] methyl ester + CO2 + Acyl-carrier protein (R10119, EC 2.3.1.179). Catalysed by 3-oxoacyl-[acyl-carrier-protein] synthase II: sch1.
- 3-Ketopimeloyl-[acp] methyl ester => 3-Hydroxypimeloyl-[acp] methyl ester. 3-Ketopimeloyl-[acp] methyl ester + NADPH + H+ <=> 3-Hydroxypimeloyl-[acp] methyl ester + NADP+ (R10120, EC 1.1.1.100). Catalysed by 3-oxoacyl-[acyl-carrier protein] reductase: LIC_10019, LIC_10700, LIC_11618, fabG, LIC_20097.
- 8-Amino-7-(carboxyamino)nonanoate => Dethiobiotin. 8-Amino-7-(carboxyamino)nonanoate + ATP <=> Dethiobiotin + ADP + Orthophosphate (R12934, EC 6.3.3.3). Catalysed by dethiobiotin synthetase: bioD.
- Biotin => Biotinyl-5'-AMP. ATP + Biotin <=> Diphosphate + Biotinyl-5'-AMP (R01074, EC 6.3.4.15). Catalysed by BirA family transcriptional regulator, biotin operon repressor / biotin---[acetyl-CoA-carboxylase] ligase: LIC_12793.
- Biotinyl-5'-AMP => Holo-[carboxylase]. Biotinyl-5'-AMP + Apo-[carboxylase] <=> AMP + Holo-[carboxylase] (R05145, EC 6.3.4.15). Catalysed by BirA family transcriptional regulator, biotin operon repressor / biotin---[acetyl-CoA-carboxylase] ligase: LIC_12793.

Compounds on the reference map, across all species
L-Lysine; Urea; Biotin; 7,8-Diaminononanoate; Pimeloyl-CoA; 8-Amino-7-oxononanoate; Malonyl-[acyl-carrier protein]; Biotinyl-CoA; Dethiobiotin; Pimelate; Biocytin; Biotinyl-5'-AMP; Holo-[carboxylase]; Malonyl-[acp] methyl ester; Pimeloyl-[acyl-carrier protein]; Pimeloyl-[acyl-carrier protein] methyl ester; 3-Ketoglutaryl-[acp] methyl ester; 3-Hydroxyglutaryl-[acp] methyl ester; Enoylglutaryl-[acp] methyl ester; Glutaryl-[acp] methyl ester; 3-Ketopimeloyl-[acp] methyl ester; 3-Hydroxypimeloyl-[acp] methyl ester; Enoylpimeloyl-[acp] methyl ester; Bisnorbiotin; Tetranorbiotin; Biotin sulfoxide; Biotin sulfone; Long-chain acyl-[acyl-carrier protein]; 8-Amino-7-(carboxyamino)nonanoate

Modules complete in this genome
- Biotin biosynthesis, pimeloyl-ACP/CoA => biotin (M00123)

Related pathways
- Fatty acid biosynthesis; Lysine degradation
